# Coenzyme metabolism > iron-sulfur cluster assembly machinery > plastidial SUF system > assembly phase > glutaredoxin maturation factor (GRXS16)

Organism: Marchantia polymorpha
Source: MapMan bin assignment (MapMan store resource 538)

Genes assigned to this bin (1):
- mapoly0001s0103

Identifier: 7.11.1.1.4
Parent bin: Coenzyme metabolism > iron-sulfur cluster assembly machinery > plastidial SUF system > assembly phase
